RNA processing > RNA modification > tRNA-derived fragment biogenesis
Utricularia gibba, MapMan bin assignment (PLAZA 5.0)

Identifier: 16.5.11
Parent bin: RNA processing > RNA modification
Child terms with annotated genes: RNA processing > RNA modification > tRNA-derived fragment biogenesis > T2-type RNase (RNS) (4)

RNA processing > RNA modification > tRNA-derived fragment biogenesis > T2-type RNase (RNS) (4):
- unitig_26.g10300
- unitig_26.g10301
- unitig_0.g425
- unitig_699.g19916
